A KEGG organism pathway
Organism: Pirellula staleyi (Prokaryotes > Bacteria > Planctomycetota > Pirellula)
Derived from the reference map by orthology, which does not show that the pathway is active here.

Reactions:
1-Acyl-sn-glycerol 3-phosphate => Phosphatidate. Phosphatidate + CoA <=> 1-Acyl-sn-glycerol 3-phosphate + Acyl-CoA (R02241, EC 2.3.1.51). Catalysed by 1-acyl-sn-glycerol-3-phosphate acyltransferase: Psta_2472, Psta_3605, Psta_4456.
Glycerol => sn-Glycerol 3-phosphate. ATP + Glycerol <=> ADP + sn-Glycerol 3-phosphate (R00847, EC 2.7.1.30). Catalysed by glycerol kinase: Psta_0776.
D-Glyceraldehyde <=> D-Glycerate. D-Glyceraldehyde + NAD+ + H2O <=> D-Glycerate + NADH + H+ (R01752, EC 1.2.1.3). Catalysed by aldehyde dehydrogenase (NAD+): Psta_2398.
D-Glycerate => 2-Phospho-D-glycerate. D-Glycerate + ATP <=> 2-Phospho-D-glycerate + ADP (R08572, EC 2.7.1.165). Catalysed by glycerate 2-kinase: Psta_0794.

The pathway described above: Glycerolipid metabolism - Pirellula staleyi
KEGG pathway psl00561
Class: Metabolism > Lipid metabolism
